Organism: Sphingorhabdus SMR4y, genome GCF_002218195.1 (Alphaproteobacteria); 10 of 18 orthologous groups of one pathway present.

- Pgi, Glucose-6-phosphate isomerase (COG0166; EC 5.3.1.9): SPHFLASMR4Y_RS04050 (WP_089132415.1, 499 aa)
  alpha-D-glucose 6-phosphate = beta-D-fructose 6-phosphate
- PfkA, 6-phosphofructokinase, ATP- or PPi-dependent (COG0205; EC 2.7.1.11;EC 2.7.1.90): SPHFLASMR4Y_RS05925 (WP_089132733.1, 366 aa)
  beta-D-fructose 6-phosphate + ATP = beta-D-fructose 1,6-bisphosphate + ADP + H(+); beta-D-fructose 6-phosphate + diphosphate = beta-D-fructose 1,6-bisphosphate + phosphate + H(+)
- RbsK, 6-phosphofructokinase, ribokinase family (COG0524; EC 2.7.1.11): SPHFLASMR4Y_RS08665 (WP_089133180.1, 332 aa)
  beta-D-fructose 6-phosphate + ATP = beta-D-fructose 1,6-bisphosphate + ADP + H(+)
- Fba1, Fructose bisphosphate aldolase, class I (COG3588; EC 4.1.2.13): SPHFLASMR4Y_RS05580 (WP_089132678.1, 295 aa)
  beta-D-fructose 1,6-bisphosphate = D-glyceraldehyde 3-phosphate + dihydroxyacetone phosphate
- TpiA, Triosephosphate isomerase (COG0149; EC 5.3.1.1): SPHFLASMR4Y_RS05340 (WP_089132632.1, 248 aa)
  D-glyceraldehyde 3-phosphate = dihydroxyacetone phosphate
- GapA, Glyceraldehyde-3-phosphate dehydrogenase (COG0057; EC 1.2.1.12): SPHFLASMR4Y_RS05590 (WP_089132680.1, 335 aa)
  D-glyceraldehyde 3-phosphate + phosphate + NAD(+) = (2R)-3-phospho-glyceroyl phosphate + NADH + H(+)
- Pgk, 3-phosphoglycerate kinase (COG0126; EC 2.7.2.3): SPHFLASMR4Y_RS05585 (WP_089132679.1, 398 aa)
  (2R)-3-phosphoglycerate + ATP = (2R)-3-phospho-glyceroyl phosphate + ADP
- GpmA, Phosphoglycerate mutase, BPG-dependent (COG0588; EC 5.4.2.11): SPHFLASMR4Y_RS07520 (WP_089132984.1, 228 aa)
  (2R)-2-phosphoglycerate = (2R)-3-phosphoglycerate
- Eno, Enolase (COG0148; EC 4.2.1.11): SPHFLASMR4Y_RS05065 (WP_089132582.1, 424 aa)
  (2R)-2-phosphoglycerate = phosphoenolpyruvate + H2O
- PykF, Pyruvate kinase (COG0469; EC 2.7.1.40): SPHFLASMR4Y_RS10890 (WP_089133567.1, 483 aa)
  pyruvate + ATP = phosphoenolpyruvate + ADP + H(+)
Not found in this genome: Glk (COG0837), Hxk (COG5026), OxdD (COG2140), Pfk2 (COG4809), Fba (COG0191), FbaB (COG1830), GpmI (COG0696), ApgM (COG3635)

Pathway or system: Glycolysis.
